One subsystem of EMBL GEMs Curtobacterium pusillum AA3, a genome-scale metabolic model of Curtobacterium pusillum AA3: 3 reactions and 3 genes.
The model file names no subsystems; reactions are grouped by the subsystem or pathway that their identifiers have in BiGG, VMH, KEGG or MetaCyc, so a group may be only a fragment of its pathway.

reaction | equation | compartment | EC | gene rule | PMID
D Fructose 1 phosphate D glyceraldehyde 3 phosphate lyase | D-Fructose 1-phosphate <-> Dihydroxyacetone phosphate + D-Glyceraldehyde | cytosol | 4.1.2.13 | WP_079239088.1 | -
L-rhamnose transport via proton symport | H+ [extracellular space] + L-Rhamnose [extracellular space] -> H+ [cytosol] + L-Rhamnose [cytosol] | several | - | WP_099051992.1 | -
D sorbitol dehydrogenase  D fructose producing | NAD+ + D-Sorbitol -> D-Fructose + H+ + NADH | cytosol | 1.1.1.15 | WP_079238330.1 | -

Genes: WP_079239088.1, WP_099051992.1, WP_079238330.1

Subsystem: Fructose and mannose metabolism